# Protein translocation > chloroplast > inner envelope Sec2 post-import insertion system

Organism: Oryza sativa ssp. japonica
Source: MapMan bin assignment (PLAZA 5.0)

Protein translocation > chloroplast > inner envelope Sec2 post-import insertion system > component SecA2 (1):
LOC4349987

Protein translocation > chloroplast > inner envelope Sec2 post-import insertion system > component SecY2 (1):
LOC4338708

Protein translocation > chloroplast > inner envelope Sec2 post-import insertion system > component SecE2 (1):
LOC4347220

Identifier: 23.1.4
Parent bin: Protein translocation > chloroplast
Child terms with annotated genes: Protein translocation > chloroplast > inner envelope Sec2 post-import insertion system > component SecA2 (1); Protein translocation > chloroplast > inner envelope Sec2 post-import insertion system > component SecY2 (1); Protein translocation > chloroplast > inner envelope Sec2 post-import insertion system > component SecE2 (1)
